Phosphotransferase system (PTS) - Aerococcus tenax
KEGG pathway atj02060
Organism: Aerococcus tenax (Prokaryotes > Bacteria > Bacilli > Aerococcus)
Derived from the reference map by orthology, which does not show that the pathway is active here.
Class: Environmental Information Processing > Membrane transport

Interactions and regulation (reference wiring, genes placed by orthology)
- ptsP activates DBT50_008975 [ptsH] by phosphorylation.
- DBT50_008975 [ptsH] activates DBT50_005615 [ptsG], nagE, DBT50_006025 [scrA], DBT50_007190 [cmtB]/DBT50_007180 [mtlA], the complex of DBT50_0002700 [manZ] + DBT50_0002715 [manXa], the complex of DBT50_0001670 [srlE] + DBT50_0001665 [srlB] + DBT50_0001675 [srlA], the complex of DBT50_0001810 [ulaA]/DBT50_004895 [ulaA] + DBT50_004905 [ulaC] + DBT50_0001805 [ulaB]/DBT50_004900 [ulaB], the complex of DBT50_0002705 [gfrC] + DBT50_0002710 [gfrB] and DBT50_004095 [ptsG] by phosphorylation.
- DBT50_005615 [ptsG] is linked to D-Glucose 6-phosphate (relation type not given).
- The complex of DBT50_0002700 [manZ] + DBT50_0002715 [manXa] is linked to D-Mannose 6-phosphate (relation type not given).
- DBT50_004095 [ptsG] is linked to D-Glucose 6-phosphate (relation type not given).
- nagE is linked to N-Acetyl-D-glucosamine 6-phosphate (relation type not given).
- The complex of DBT50_0002705 [gfrC] + DBT50_0002710 [gfrB] is linked to Fructoselysine 6-phosphate/Glucoselysine-6-phosphate (relation type not given).
- DBT50_006025 [scrA] is linked to Sucrose 6-phosphate (relation type not given).
- The complex of DBT50_0001670 [srlE] + DBT50_0001665 [srlB] + DBT50_0001675 [srlA] is linked to Sorbitol 6-phosphate (relation type not given).
- DBT50_007190 [cmtB]/DBT50_007180 [mtlA] is linked to D-Mannitol 1-phosphate (relation type not given).
- The complex of DBT50_0001810 [ulaA]/DBT50_004895 [ulaA] + DBT50_004905 [ulaC] + DBT50_0001805 [ulaB]/DBT50_004900 [ulaB] is linked to L-Ascorbate 6-phosphate (relation type not given).
- DBT50_008975 [ptsH] activates DBT50_009735 [fruA] by phosphorylation.
- D-Glucose is linked to DBT50_005615 [ptsG] (relation type not given).
- D-Mannose is linked to the complex of DBT50_0002700 [manZ] + DBT50_0002715 [manXa] (relation type not given).
- pfkB is linked to beta-D-Fructose 1,6-bisphosphate (relation type not given).
- N-Acetyl-D-glucosamine is linked to nagE (relation type not given).
- D-Glucose/D-Glucoside is linked to DBT50_004095 [ptsG] (relation type not given).
- Fructoselysine/Glucoselysine is linked to the complex of DBT50_0002705 [gfrC] + DBT50_0002710 [gfrB] (relation type not given).
- Sucrose is linked to DBT50_006025 [scrA] (relation type not given).
- D-Sorbitol is linked to the complex of DBT50_0001670 [srlE] + DBT50_0001665 [srlB] + DBT50_0001675 [srlA] (relation type not given).
- Mannitol is linked to DBT50_007190 [cmtB]/DBT50_007180 [mtlA] (relation type not given).
- Ascorbate is linked to the complex of DBT50_0001810 [ulaA]/DBT50_004895 [ulaA] + DBT50_004905 [ulaC] + DBT50_0001805 [ulaB]/DBT50_004900 [ulaB] (relation type not given).

Genes
- ptsP (DBT50_008980): phosphoenolpyruvate--protein phosphotransferase [K08483; EC 2.7.3.9]
- DBT50_008975: phosphocarrier protein HPr [K02784]
- DBT50_004095: glucose PTS transporter subunit IIA [K20118; EC 2.7.1.199]
- DBT50_005615: glucose PTS transporter subunit IIA [K02779; EC 2.7.1.199]
- nagE (DBT50_005255): N-acetylglucosamine-specific PTS transporter subunit IIBC [K02804; EC 2.7.1.193]
- DBT50_006025: sucrose-specific PTS transporter subunit IIBC [K02810; EC 2.7.1.211]
- DBT50_007190: PTS sugar transporter subunit IIA [K02798; EC 2.7.1.197]
- DBT50_007180: PTS mannitol transporter subunit IICBA [K02800; EC 2.7.1.197]
- DBT50_0002715: PTS mannose transporter subunit IIA [K02793; EC 2.7.1.191]
- DBT50_0002700: PTS system mannose/fructose/sorbose family transporter subunit IID [K02796]
- DBT50_0002710: PTS sugar transporter subunit IIB [K19507; EC 2.7.1.-]
- DBT50_0002705: PTS sugar transporter subunit IIC [K19508]
- DBT50_0001665: PTS glucitol/sorbitol transporter subunit IIA [K02781; EC 2.7.1.198]
- DBT50_0001670: PTS glucitol/sorbitol transporter subunit IIB [K02782; EC 2.7.1.198]
- DBT50_0001675: PTS glucitol/sorbitol transporter subunit IIC [K02783]
- DBT50_004905: PTS sugar transporter subunit IIA [K02821; EC 2.7.1.194]
- DBT50_0001805: PTS sugar transporter subunit IIB [K02822; EC 2.7.1.194]
- DBT50_004900: PTS sugar transporter subunit IIB [K02822; EC 2.7.1.194]
- DBT50_0001810: PTS ascorbate transporter subunit IIC [K03475]
- DBT50_004895: PTS ascorbate transporter subunit IIC [K03475]
- DBT50_009735: fructose-specific PTS transporter subunit EIIC [K02770; EC 2.7.1.202]
- pfkB (DBT50_10055): 1-phosphofructokinase [K00882; EC 2.7.1.56]
